Pathway: Porphyrin metabolism - Salinarchaeum sp. Harcht-Bsk1
KEGG pathway sali00860
Organism: Salinarchaeum sp. Harcht-Bsk1 (Prokaryotes > Archaea > Methanobacteriota > Salinarchaeum)
Derived from the reference map by orthology, which does not show that the pathway is active here.
Class: Metabolism > Metabolism of cofactors and vitamins

Porphyrins are a group of chemical compounds with the backbone ring structure consisting of four linked pyrrole units. Metal complexes of porphyrins, as well as those of corrinoids with the one-carbon shorter ring structure, play important biological roles. They include iron-containing heme, magnesium-containing chlorophyll, nickel-containing coenzyme F430 and cobalt-containing cobamide (such as vitamin B12 coenzyme) as shown in this map.

Heme biosynthesis, archaea, siroheme => heme (module M00847, complete in this genome)
1) Siroheme => 12,18-Didecarboxysiroheme. Siroheme <=> 12,18-Didecarboxysiroheme + 2 CO2 (R12000, EC 4.1.1.111). Catalysed by siroheme decarboxylase: L593_08205, L593_09710.
2) 12,18-Didecarboxysiroheme <=> Fe-coproporphyrin III (R12001). Catalysed by Fe-coproporphyrin III synthase: L593_14185.
3) Fe-coproporphyrin III => Heme. Fe-coproporphyrin III + 2 S-Adenosyl-L-methionine <=> Heme + 2 CO2 + 2 5'-Deoxyadenosine + 2 L-Methionine (R12002, EC 1.3.98.6). Catalysed by AdoMet-dependent heme synthase: L593_14195. Alternatively: Fe-coproporphyrin III + 2 Hydrogen peroxide <=> Heme + 2 CO2 + 4 H2O (R11522, EC 1.3.98.5). Catalysed by hydrogen peroxide-dependent heme synthase: L593_03925.

Heme biosynthesis, plants and bacteria, glutamate => heme (module M00121, partly present)
1) L-Glutamate => L-Glutamyl-tRNA(Glu). tRNA(Glu) + L-Glutamate + ATP <=> L-Glutamyl-tRNA(Glu) + Diphosphate + AMP (R05578, EC 6.1.1.17). Catalysed by glutamyl-tRNA synthetase: gltX (L593_01120).
2) L-Glutamyl-tRNA(Glu) => (S)-4-Amino-5-oxopentanoate. L-Glutamyl-tRNA(Glu) + NADPH + H+ <=> (S)-4-Amino-5-oxopentanoate + tRNA(Glu) + NADP+ (R04109, EC 1.2.1.70). Catalysed by glutamyl-tRNA reductase: hemA (L593_09720).
3) (S)-4-Amino-5-oxopentanoate => 5-Aminolevulinate. 5-Aminolevulinate <=> (S)-4-Amino-5-oxopentanoate (R02272, EC 5.4.3.8). Catalysed by glutamate-1-semialdehyde 2,1-aminomutase: L593_12795.
4) 5-Aminolevulinate => Porphobilinogen. 2 5-Aminolevulinate <=> Porphobilinogen + 2 H2O (R00036, EC 4.2.1.24). Catalysed by porphobilinogen synthase: L593_09930.
5) Porphobilinogen => Hydroxymethylbilane. 4 Porphobilinogen + H2O <=> Hydroxymethylbilane + 4 Ammonia (R00084, EC 2.5.1.61). Catalysed by hydroxymethylbilane synthase: L593_03660.
6) Hydroxymethylbilane => Uroporphyrinogen III. Hydroxymethylbilane <=> Uroporphyrinogen III + H2O (R03165, EC 4.2.1.75). Catalysed by uroporphyrinogen-III synthase: hemD (L593_03650).
7) Uroporphyrinogen III => Coproporphyrinogen III. Reaction R03197. No gene is listed for this step.
8) Coproporphyrinogen III => Protoporphyrinogen IX. Reaction R03220 or R06895. No gene is listed for this step.
9) Protoporphyrinogen IX => Protoporphyrin. Protoporphyrinogen IX + 3 Quinone <=> Protoporphyrin + 3 Hydroquinone (R09489, EC 1.3.5.3). Catalysed by menaquinone-dependent protoporphyrinogen oxidase: L593_02010, L593_10680.
10) Protoporphyrin => Heme. Reaction R00310. No gene is listed for this step.

Siroheme biosynthesis, glutamyl-tRNA => siroheme (module M00846, partly present)
1) L-Glutamyl-tRNA(Glu) => (S)-4-Amino-5-oxopentanoate. Reaction R04109 (hemA), as in step 2 of module M00121.
2) (S)-4-Amino-5-oxopentanoate => 5-Aminolevulinate. Reaction R02272 (L593_12795), as in step 3 of module M00121.
3) 5-Aminolevulinate => Porphobilinogen. Reaction R00036 (L593_09930), as in step 4 of module M00121.
4) Porphobilinogen => Hydroxymethylbilane. Reaction R00084 (L593_03660), as in step 5 of module M00121.
5) Hydroxymethylbilane => Uroporphyrinogen III. Reaction R03165 (hemD), as in step 6 of module M00121.
6) Uroporphyrinogen III => Precorrin 2. 2 S-Adenosyl-L-methionine + Uroporphyrinogen III <=> 2 S-Adenosyl-L-homocysteine + Precorrin 2 (R03194, EC 2.1.1.107). Catalysed by uroporphyrin-III C-methyltransferase: L593_03655.
7) Precorrin 2 => Sirohydrochlorin. Precorrin 2 + NAD+ <=> Sirohydrochlorin + NADH + H+ (R03947, EC 1.3.1.76). Catalysed by precorrin-2 dehydrogenase: L593_09715.
8) Sirohydrochlorin => Siroheme. Reaction R02864. No gene is listed for this step.

Further reactions
  Sirohydrochlorin => Cobalt-sirohydrochlorin. Sirohydrochlorin + Cobalt ion <=> Cobalt-sirohydrochlorin + 2 H+ (R05807, EC 4.99.1.3). Catalysed by sirohydrochlorin cobaltochelatase: L593_00020.
  Cob(II)yrinate a,c diamide => Adenosyl cobyrinate a,c diamide. 2 ATP + 2 Cob(II)yrinate a,c diamide + [Reduced NADPH---hemoprotein reductase] <=> 2 Triphosphate + 2 Adenosyl cobyrinate a,c diamide + [Oxidized NADPH---hemoprotein reductase] (R12184, EC 2.5.1.17). Catalysed by cob(I)alamin adenosyltransferase: L593_08500.
  Cob(I)yrinate a,c diamide => Adenosyl cobyrinate a,c diamide. Cob(I)yrinate a,c diamide + ATP <=> Adenosyl cobyrinate a,c diamide + Triphosphate (R05220, EC 2.5.1.17). Catalysed by cob(I)alamin adenosyltransferase: L593_08500.
  Fe2+ => Fe3+. Oxygen + 4 Fe2+ + 4 H+ <=> 4 Fe3+ + 2 H2O (R00078, EC 1.16.3.1). Catalysed by bacterioferritin: L593_12405.
  Heme => Heme O. Heme + H2O + trans,trans-Farnesyl diphosphate <=> Heme O + Diphosphate (R07411, EC 2.5.1.141). Catalysed by heme o synthase: L593_15130.
  Heme O => Heme A. Heme O + H2O + 2 Acceptor <=> Heme A + 2 Reduced acceptor (R07412, EC 1.17.99.9). Catalysed by heme a synthase: L593_07980.
  Cob(I)alamin => Cobamide coenzyme. ATP + Cob(I)alamin <=> Triphosphate + Cobamide coenzyme (R01492, EC 2.5.1.17). Catalysed by cob(I)alamin adenosyltransferase: L593_08500.
  Cobinamide => Adenosyl cobinamide. ATP + Cobinamide <=> Triphosphate + Adenosyl cobinamide (R07268, EC 2.5.1.17). Catalysed by cob(I)alamin adenosyltransferase: L593_08500.

Modules complete in this genome
  Heme biosynthesis, archaea, siroheme => heme (M00847)
